A KEGG organism pathway
Organism: Aquipluma nitroreducens (Prokaryotes > Bacteria > Bacteroidota > Aquipluma)
Genes are placed on KEGG's reference pathway by orthology. The organism may not use every step.

Reaction sequence 1 (genes listed for only part of it):
(1) Malonyl-[acyl-carrier protein] => Malonyl-[acp] methyl ester. Reaction R09543. No gene is listed for this step.
(2) Malonyl-[acp] methyl ester => 3-Ketoglutaryl-[acp] methyl ester. Malonyl-[acp] methyl ester + Malonyl-[acyl-carrier protein] <=> 3-Ketoglutaryl-[acp] methyl ester + CO2 + Acyl-carrier protein (R10115, EC 2.3.1.179). Catalysed by 3-oxoacyl-[acyl-carrier-protein] synthase II: AQPE_1530, AQPE_2395.
(3) 3-Ketoglutaryl-[acp] methyl ester => 3-Hydroxyglutaryl-[acp] methyl ester. 3-Ketoglutaryl-[acp] methyl ester + NADPH + H+ <=> 3-Hydroxyglutaryl-[acp] methyl ester + NADP+ (R10116, EC 1.1.1.100). Catalysed by 3-oxoacyl-[acyl-carrier protein] reductase: AQPE_4985.
(4) 3-Hydroxyglutaryl-[acp] methyl ester => Enoylglutaryl-[acp] methyl ester. Reaction R10117. No gene is listed for this step.
(5) Enoylglutaryl-[acp] methyl ester => Glutaryl-[acp] methyl ester. Enoylglutaryl-[acp] methyl ester + NADPH + H+ <=> Glutaryl-[acp] methyl ester + NADP+ (R10118, EC 1.3.1.10). Catalysed by enoyl-[acyl-carrier protein] reductase I: AQPE_3590.
(6) Glutaryl-[acp] methyl ester => 3-Ketopimeloyl-[acp] methyl ester. Glutaryl-[acp] methyl ester + Malonyl-[acyl-carrier protein] <=> 3-Ketopimeloyl-[acp] methyl ester + CO2 + Acyl-carrier protein (R10119, EC 2.3.1.179). Catalysed by 3-oxoacyl-[acyl-carrier-protein] synthase II: AQPE_1530, AQPE_2395.
(7) 3-Ketopimeloyl-[acp] methyl ester => 3-Hydroxypimeloyl-[acp] methyl ester. 3-Ketopimeloyl-[acp] methyl ester + NADPH + H+ <=> 3-Hydroxypimeloyl-[acp] methyl ester + NADP+ (R10120, EC 1.1.1.100). Catalysed by 3-oxoacyl-[acyl-carrier protein] reductase: AQPE_4985.
(8) 3-Hydroxypimeloyl-[acp] methyl ester => Enoylpimeloyl-[acp] methyl ester. Reaction R10121. No gene is listed for this step.
(9) Enoylpimeloyl-[acp] methyl ester => Pimeloyl-[acyl-carrier protein] methyl ester. Enoylpimeloyl-[acp] methyl ester + NADPH + H+ <=> Pimeloyl-[acyl-carrier protein] methyl ester + NADP+ (R10122, EC 1.3.1.10). Catalysed by enoyl-[acyl-carrier protein] reductase I: AQPE_3590.
(10) Pimeloyl-[acyl-carrier protein] methyl ester => Pimeloyl-[acyl-carrier protein]. Reaction R09725. No gene is listed for this step.

Further reactions:
Dethiobiotin => Biotin. Dethiobiotin + Sulfur donor + 2 S-Adenosyl-L-methionine + 2 e- + 2 H+ <=> Biotin + 2 L-Methionine + 2 5'-Deoxyadenosine (R01078, EC 2.8.1.6). Catalysed by biotin synthase: AQPE_3200.
Biotin => Biotinyl-5'-AMP. ATP + Biotin <=> Diphosphate + Biotinyl-5'-AMP (R01074, EC 6.3.4.15). Catalysed by BirA family transcriptional regulator, biotin operon repressor / biotin---[acetyl-CoA-carboxylase] ligase: AQPE_0723.
Biotinyl-5'-AMP => Holo-[carboxylase]. Biotinyl-5'-AMP + Apo-[carboxylase] <=> AMP + Holo-[carboxylase] (R05145, EC 6.3.4.15). Catalysed by BirA family transcriptional regulator, biotin operon repressor / biotin---[acetyl-CoA-carboxylase] ligase: AQPE_0723.

The pathway described above: Biotin metabolism - Aquipluma nitroreducens
KEGG pathway anf00780
Class: Metabolism > Metabolism of cofactors and vitamins
